Prion disease - Nyctereutes procyonoides (raccoon dog)
KEGG pathway npo05020
Organism: Nyctereutes procyonoides (raccoon dog) (Eukaryotes > Animals > Mammals > Carnivora)
The steps and any description are KEGG's general ones. This genome's genes are matched to them by orthology.
Class: Human Diseases > Neurodegenerative disease

Prion diseases, also termed transmissible spongiform encephalopathies (TSEs), are a group of fatal neurodegenerative diseases that affect humans and a number of other animal species. The etiology of these diseases is thought to be associated with the conversion of a normal protein, PrPC, into an infectious, pathogenic form, PrPSc. The conversion is induced by prion infections (for example, variant Creutzfeldt-Jakob disease (vCJD), iatrogenic CJD, Kuru), mutations (familial CJD, Gerstmann-Straussler-Scheinker syndrome, fatal familial insomnia (FFI)) or unknown factors (sporadic CJD (sCJD)), and is thought to occur after PrPC has reached the plasma membrane or is re-internalized for degradation. The PrPSc form shows greater protease resistance than PrPC and accumulates in affected individuals, often in the form of extracellular plaques. Pathways that may lead to neuronal death comprise oxidative stress, regulated activation of complement, ubiquitin-proteasome and endosomal-lysosomal systems, synaptic alterations and dendritic atrophy, corticosteroid response, and endoplasmic reticulum stress. In addition, the conformational transition could lead to the lost of a beneficial activity of the natively folded protein, PrPC.

Interactions and regulation (reference wiring, genes placed by orthology):
- Key: -> activation, -| inhibition, => induced expression, =| repressed expression, --- binding, -+- dissociation, ..> indirect effect, -/- lost interaction, ... state change.
- PRNP ... PRNP
- PRNP --- NCAM1/NCAM2; LAMC1
- PRNP -> STIP1/129512739 [STIP1]; FYN
- PRNP -> SOD1 (indirect effect)
- PRNP -| BAX (indirect effect)
- STIP1/129512739 [STIP1] -> 3',5'-Cyclic AMP
- 3',5'-Cyclic AMP -> PRKACB/PRKACA
- PRNP --- HSPA5
- Calcium cation -> PPP3CB group (PPP3CB, PPP3CA, PPP3CC, PPP3R2, PPP3R1)
- PPP3CB group -> BAD (dephosphorylation)
- PRNP -| HSPA5
- PRNP -> RYR1/RYR2/RYR3; ITPR1/ITPR2/ITPR3 (indirect effect)
- HSPA5 -| EIF2AK3
- EIF2AK3 -> EIF2S1
- EIF2S1 -> ATF4
- ATF4 => DDIT3
- 129497876 [CASP12] -> CASP3
- PRNP -| CACNA1B group (CACNA1B, CACNA1C, CACNA1D, CACNA1F, CACNA1S)
- PRNP -| the complex of PSMA6 group (PSMA6, PSMA2, PSMA4, PSMA7, PSMA8, PSMA5, PSMA1, PSMA3, PSMB6, PSMB7, PSMB3, PSMB2, PSMB5, PSMB1, PSMB4, 129514759 [PSMA6], 129516087 [PSMA7], 129494563 [PSMA1], 129494788 [PSMA1], 129496326 [PSMA1], 129496698 [PSMA1], 129498861 [PSMA1], 129499236 [PSMA1], 129504199 [PSMA1], 129508657 [PSMA1], 129515388 [PSMA1], 129515397 [PSMA1], 129516469 [PSMA1], 129518477 [PSMA1], 129501655 [PSMA3], 129515093 [PSMA3], 129519536 [PSMA3]) + PSMC2 group (PSMC2, PSMC1, PSMC4, PSMC6, PSMC3, PSMC5, PSMD2, PSMD1, PSMD3, PSMD9, PSMD12, PSMD11, PSMD6, PSMD7, PSMD13, PSMD4, PSMD14, PSMD8, ADRM1, SEM1, 129512868 [PSMD12], 129504638 [SHFM1])
- APAF1 -> CASP9
- CASP9 -> CASP3
- 129502969 [CYC] group (129502969 [CYC], 129506647 [CYC], 129515281 [CYC], 129518214 [CYC]) -> CASP9
- PRNP ... PRNP
- PRNP ... PRNP
- PRNP -> NOTCH1 (indirect effect)
- PRNP -> CAV1/CAV2/CAV3
- CAV1/CAV2/CAV3 -> FYN
- FYN -> PIK3CD group (PIK3CD, PIK3CA, PIK3CB, PIK3R1, PIK3R3, PIK3R2)
- PIK3CD group -> PRKCD
- PRKCD -> the complex of CYBB + 129497305 [CYBA] + NCF1 + NCF2 + RAC1/RAC2 + NCF4
- the complex of CYBB + 129497305 [CYBA] + NCF1 + NCF2 + RAC1/RAC2 + NCF4 -> MAPK1/MAPK3/129502349 [ERK]
- the complex of CYBB + 129497305 [CYBA] + NCF1 + NCF2 + RAC1/RAC2 + NCF4 -> Hydrogen peroxide/Superoxide
- MAPK1/MAPK3/129502349 [ERK] -> CREB1 group (CREB1, ATF2, ATF4, CREB3, CREB3L1, CREB3L4, CREB3L2, CREB3L3, CREB5, ATF6B, 129518269 [CREB1])
- CREB1 group => EGR1
- EGR1 => CCL5
- PRNP -> GSK3B; CSNK2A1 group (CSNK2A1, CSNK2A2, CSNK2B, 129509341 [CSNK2A])
- CSNK2A1 group -| KIF5A group (KIF5A, KIF5B, KLC1, KLC3, KLC2, KLC4, 129495533 [KIF5], 129514572 [KIF5]) (phosphorylation)
- GSK3B -| KIF5A group (phosphorylation)

Genes:
- SDHA (129498603): succinate dehydrogenase [ubiquinone] flavoprotein subunit, mitochondrial isoform X1 [K00234; EC 1.3.5.1]
- SDHB (129513882): succinate dehydrogenase [ubiquinone] iron-sulfur subunit, mitochondrial [K00235; EC 1.3.5.1]
- SDHC (129515276): succinate dehydrogenase cytochrome b560 subunit, mitochondrial isoform X1 [K00236]
- SDHD (129497237): succinate dehydrogenase [ubiquinone] cytochrome b small subunit, mitochondrial isoform X1 [K00237]
- 129499648: cytochrome b-c1 complex subunit Rieske, mitochondrial [K00411; EC 7.1.1.8]
- CYTB (8690252): cytochrome b [K00412]
- 129502532: cytochrome c1, heme protein, mitochondrial [K00413]
- 129522437: cytochrome b-c1 complex subunit 1, mitochondrial isoform X1 [K00414]
- 129500429: LOW QUALITY PROTEIN: cytochrome b-c1 complex subunit 2, mitochondrial-like [K00415]
- 129504493: cytochrome b-c1 complex subunit 2, mitochondrial-like [K00415]
- 129519488: cytochrome b-c1 complex subunit 2, mitochondrial [K00415]
- 129520545: cytochrome b-c1 complex subunit 6, mitochondrial isoform X1 [K00416]
- 129495773: cytochrome b-c1 complex subunit 7 [K00417]
- 129495294: cytochrome b-c1 complex subunit 8 [K00418]
- 129508006: cytochrome b-c1 complex subunit 9 [K00419]
- 129518582: cytochrome b-c1 complex subunit 10-like [K00420]
- 129521701: cytochrome b-c1 complex subunit 10 [K00420]
- PIK3CD (129496789): phosphatidylinositol 4,5-bisphosphate 3-kinase catalytic subunit delta isoform isoform X1 [K00922; EC 2.7.1.153]
- PIK3CA (129498637): phosphatidylinositol 4,5-bisphosphate 3-kinase catalytic subunit alpha isoform [K00922; EC 2.7.1.153]
- PIK3CB (129507069): phosphatidylinositol 4,5-bisphosphate 3-kinase catalytic subunit beta isoform [K00922; EC 2.7.1.153]
- APAF1 (129516890): apoptotic protease-activating factor 1 isoform X1 [K02084]
- ATP8 (8690244): ATP synthase F0 subunit 8 [K02125]
- ATP6 (8690245): ATP synthase F0 subunit 6 [K02126]
- 129519449: ATP synthase F(0) complex subunit B1, mitochondrial [K02127]
- 129498171: ATP synthase F(0) complex subunit C3, mitochondrial-like [K02128]
- ATP5MC3 (129498343): ATP synthase F(0) complex subunit C3, mitochondrial [K02128]
- 129498425: ATP synthase F(0) complex subunit C2, mitochondrial-like [K02128]
- 129505346: ATP synthase F(0) complex subunit C2, mitochondrial-like [K02128]
- 129508686: ATP synthase F(0) complex subunit C2, mitochondrial-like [K02128]
- ATP5MC1 (129510792): ATP synthase F(0) complex subunit C1, mitochondrial [K02128]
- 129515951: ATP synthase F(0) complex subunit C2, mitochondrial-like [K02128]
- ATP5MC2 (129517425): ATP synthase F(0) complex subunit C2, mitochondrial [K02128]
- 129522930: ATP synthase F(0) complex subunit C1, mitochondrial-like [K02128]
- ATP5PF (129502045): ATP synthase-coupling factor 6, mitochondrial [K02131]
- 129503669: ATP synthase-coupling factor 6, mitochondrial-like [K02131]
- 129516593: ATP synthase-coupling factor 6, mitochondrial-like [K02131]
- 129504175: LOW QUALITY PROTEIN: ATP synthase subunit alpha, mitochondrial-like [K02132]
- ATP5F1A (129509109): ATP synthase subunit alpha, mitochondrial [K02132]
- ATP5F1B (129511451): ATP synthase subunit beta, mitochondrial [K02133; EC 7.1.2.2]
- ATP5F1D (129521532): ATP synthase subunit delta, mitochondrial [K02134]
- ATP5F1E (129496069): ATP synthase subunit epsilon, mitochondrial [K02135]
- ATP5F1C (129513489): ATP synthase subunit gamma, mitochondrial isoform X1 [K02136]
- 129501951: ATP synthase subunit O, mitochondrial-like [K02137]
- ATP5PO (129502231): ATP synthase subunit O, mitochondrial [K02137]
- 129509756: ATP synthase subunit O, mitochondrial-like [K02137]
- 129494111: ATP synthase subunit d, mitochondrial-like [K02138]
- 129499831: ATP synthase subunit d, mitochondrial-like [K02138]
- 129502961: ATP synthase subunit d, mitochondrial-like [K02138]
- ATP5PD (129506018): ATP synthase subunit d, mitochondrial isoform X1 [K02138]
- 129506907: ATP synthase subunit d, mitochondrial-like [K02138]
- 129506970: ATP synthase subunit d, mitochondrial-like [K02138]
- 129507172: ATP synthase subunit d, mitochondrial-like [K02138]
- 129508600: ATP synthase subunit d, mitochondrial-like [K02138]
- 129508642: ATP synthase subunit d, mitochondrial-like [K02138]
- 129512446: ATP synthase subunit d, mitochondrial-like [K02138]
- 129516361: ATP synthase subunit d, mitochondrial-like [K02138]
- 129516631: ATP synthase subunit d, mitochondrial-like [K02138]
- 129516764: ATP synthase subunit d, mitochondrial-like [K02138]
- 129517920: ATP synthase subunit d, mitochondrial-like [K02138]
- 129518121: ATP synthase subunit d, mitochondrial-like [K02138]
- BAD (129503119): bcl2-associated agonist of cell death [K02158]
- BAX (129501028): apoptosis regulator BAX isoform X1 [K02159]
- CASP3 (129503548): caspase-3 isoform X1 [K02187; EC 3.4.22.56]
- COX1 (8690242): cytochrome c oxidase subunit I [K02256; EC 7.1.1.9]
- COX2 (8690243): cytochrome c oxidase subunit II [K02261]
- COX3 (8690246): cytochrome c oxidase subunit III [K02262]
- 129495759: cytochrome c oxidase subunit 4 isoform 2, mitochondrial [K02263]
- 129497908: cytochrome c oxidase subunit 4 isoform 1, mitochondrial [K02263]
- 129506420: cytochrome c oxidase subunit 5A, mitochondrial [K02264]
- 129503401: cytochrome c oxidase subunit 5B, mitochondrial-like [K02265]
- 129511767: cytochrome c oxidase subunit 5B, mitochondrial [K02265]
- 129506563: LOW QUALITY PROTEIN: cytochrome c oxidase subunit 6A1, mitochondrial-like [K02266]
- 129507766: cytochrome c oxidase subunit 6A1, mitochondrial [K02266]
- 129515528: cytochrome c oxidase subunit 6A1, mitochondrial-like [K02266]
- 129517494: cytochrome c oxidase subunit 6A1, mitochondrial-like [K02266]
- 129517582: cytochrome c oxidase subunit 6A1, mitochondrial-like [K02266]
- 129519968: cytochrome c oxidase subunit 6A2, mitochondrial [K02266]
- 129496649: cytochrome c oxidase subunit 6B1-like [K02267]
- 129496689: cytochrome c oxidase subunit 6B1-like [K02267]
- 129500731: cytochrome c oxidase subunit 6B2 isoform X1 [K02267]
- 129500820: cytochrome c oxidase subunit 6B1 [K02267]
- 129502847: cytochrome c oxidase subunit 6B1 [K02267]
- 129507555: cytochrome c oxidase subunit 6B1-like [K02267]
- 129510891: cytochrome c oxidase subunit 6B1-like [K02267]
- 129513370: cytochrome c oxidase subunit 6B1-like [K02267]
- 129495809: cytochrome c oxidase subunit 6C [K02268]
- 129495992: cytochrome c oxidase subunit 7A2, mitochondrial-like [K02270]
- 129500365: cytochrome c oxidase subunit 7A1, mitochondrial [K02270]
- COX7A2L (129510725): LOW QUALITY PROTEIN: cytochrome c oxidase subunit 7A-related protein, mitochondrial [K02270]
- 129513127: cytochrome c oxidase subunit 7A2, mitochondrial [K02270]
- 129516441: cytochrome c oxidase subunit 7A2, mitochondrial-like [K02270]
- 129518196: cytochrome c oxidase subunit 7A2, mitochondrial-like [K02270]
- 129503871: cytochrome c oxidase subunit 7B, mitochondrial-like [K02271]
- 129510926: cytochrome c oxidase subunit 7B, mitochondrial [K02271]
- 129517518: cytochrome c oxidase subunit 7B, mitochondrial [K02271]
- 129517615: cytochrome c oxidase subunit 7B, mitochondrial-like [K02271]
- 129518990: cytochrome c oxidase subunit 7B2, mitochondrial [K02271]
- 129504239: cytochrome c oxidase subunit 7C, mitochondrial-like [K02272]
- 129504628: cytochrome c oxidase subunit 7C, mitochondrial-like [K02272]
- 129512105: cytochrome c oxidase subunit 7C, mitochondrial-like [K02272]
- 129513948: cytochrome c oxidase subunit 7C, mitochondrial [K02272]
- 129521089: cytochrome c oxidase subunit 7C, mitochondrial [K02272]
- 129502199: cytochrome c oxidase subunit 8A, mitochondrial [K02273]
- 129507470: cytochrome c oxidase subunit 8A, mitochondrial-like [K02273]
- 129510565: cytochrome c oxidase subunit 8A, mitochondrial-like [K02273]
- 129517597: cytochrome c oxidase subunit 8A, mitochondrial-like [K02273]
- NOTCH1 (129509494): Notch 1 [K02599]
- PIK3R1 (129513452): phosphatidylinositol 3-kinase regulatory subunit alpha isoform X1 [K02649]
- PIK3R3 (129520803): phosphatidylinositol 3-kinase regulatory subunit gamma isoform X1 [K02649]
- PIK3R2 (129522073): phosphatidylinositol 3-kinase regulatory subunit beta [K02649]
- 129494563: proteasome subunit alpha type-1-like [K02725; EC 3.4.25.1]
- 129494788: proteasome subunit alpha type-1-like [K02725; EC 3.4.25.1]
- 129496326: proteasome subunit alpha type-1-like [K02725; EC 3.4.25.1]
- 129496698: proteasome subunit alpha type-1-like [K02725; EC 3.4.25.1]
- 129498861: proteasome subunit alpha type-1-like [K02725; EC 3.4.25.1]
- 129499236: proteasome subunit alpha type-1-like [K02725; EC 3.4.25.1]
- 129504199: proteasome subunit alpha type-1 [K02725; EC 3.4.25.1]
- PSMA1 (129505151): proteasome subunit alpha type-1 [K02725; EC 3.4.25.1]
- 129508657: proteasome subunit alpha type-1-like [K02725; EC 3.4.25.1]
- 129515388: proteasome subunit alpha type-1-like [K02725; EC 3.4.25.1]
- 129515397: proteasome subunit alpha type-1-like [K02725; EC 3.4.25.1]
- 129516469: proteasome subunit alpha type-1-like [K02725; EC 3.4.25.1]
- 129518477: proteasome subunit alpha type-1-like [K02725; EC 3.4.25.1]
- PSMA2 (129494378): proteasome subunit alpha type-2 [K02726; EC 3.4.25.1]
- PSMA3 (129496265): proteasome subunit alpha type-3 [K02727; EC 3.4.25.1]
- 129501655: proteasome subunit alpha type-3-like [K02727; EC 3.4.25.1]
- 129515093: proteasome subunit alpha type-3-like [K02727; EC 3.4.25.1]
- 129519536: proteasome subunit alpha type-3-like [K02727; EC 3.4.25.1]
- PSMA4 (129519758): proteasome subunit alpha type-4 [K02728; EC 3.4.25.1]
- PSMA5 (129519958): proteasome subunit alpha type-5 [K02729; EC 3.4.25.1]
- PSMA6 (129499526): proteasome subunit alpha type-6 isoform X1 [K02730; EC 3.4.25.1]
- 129514759: proteasome subunit alpha type-6-like [K02730; EC 3.4.25.1]
- PSMA7 (129498409): proteasome subunit alpha type-7 [K02731; EC 3.4.25.1]
- PSMA8 (129509073): proteasome subunit alpha-type 8 isoform X1 [K02731; EC 3.4.25.1]
- 129516087: proteasome subunit alpha type-7-like [K02731; EC 3.4.25.1]
- PSMB1 (129512966): proteasome subunit beta type-1 [K02732; EC 3.4.25.1]
- PSMB2 (129520861): proteasome subunit beta type-2 isoform X1 [K02734; EC 3.4.25.1]
- PSMB3 (129507717): proteasome subunit beta type-3 [K02735; EC 3.4.25.1]
- PSMB4 (129501288): proteasome subunit beta type-4 [K02736; EC 3.4.25.1]
- PSMB5 (129499566): proteasome subunit beta type-5 [K02737; EC 3.4.25.1]
- PSMB6 (129497339): proteasome subunit beta type-6 [K02738; EC 3.4.25.1]
- PSMB7 (129515341): proteasome subunit beta type-7 [K02739; EC 3.4.25.1]
- PSMD2 (129498487): 26S proteasome non-ATPase regulatory subunit 2 [K03028]
- PSMD4 (129501518): 26S proteasome non-ATPase regulatory subunit 4 [K03029]
- PSMD14 (129498701): 26S proteasome non-ATPase regulatory subunit 14 [K03030]
- PSMD8 (129499914): 26S proteasome non-ATPase regulatory subunit 8 [K03031]
- PSMD1 (129493603): 26S proteasome non-ATPase regulatory subunit 1 [K03032]
- PSMD3 (129505415): 26S proteasome non-ATPase regulatory subunit 3 [K03033]
- 129512868: LOW QUALITY PROTEIN: 26S proteasome non-ATPase regulatory subunit 12-like [K03035]
- PSMD12 (129515416): 26S proteasome non-ATPase regulatory subunit 12 [K03035]
- PSMD11 (129515240): 26S proteasome non-ATPase regulatory subunit 11 [K03036]
- PSMD6 (129522308): 26S proteasome non-ATPase regulatory subunit 6 [K03037]
- PSMD7 (129497533): 26S proteasome non-ATPase regulatory subunit 7 [K03038]
- PSMD13 (129494302): 26S proteasome non-ATPase regulatory subunit 13 [K03039]
- PSMC2 (129494062): 26S proteasome regulatory subunit 7 [K03061]
- PSMC1 (129496104): 26S proteasome regulatory subunit 4 isoform X1 [K03062]
- PSMC4 (129501026): 26S proteasome regulatory subunit 6B [K03063]
- PSMC6 (129496164): 26S proteasome regulatory subunit 10B [K03064]
- PSMC3 (129503039): 26S proteasome regulatory subunit 6A isoform X1 [K03065]
- PSMC5 (129511360): 26S proteasome regulatory subunit 8 isoform X1 [K03066]
- GSK3B (129503652): glycogen synthase kinase-3 beta isoform X1 [K03083; EC 2.7.11.26]
- CSNK2A1 (129494272): casein kinase II subunit alpha [K03097; EC 2.7.11.1]
- 129509341: casein kinase II subunit alpha-like [K03097; EC 2.7.11.1]
- CSNK2A2 (129513503): casein kinase II subunit alpha' isoform X1 [K03097; EC 2.7.11.1]
- CSNK2B (129512954): casein kinase II subunit beta [K03115]
- TNF (129512779): tumor necrosis factor [K03156]
- EIF2S1 (129496206): eukaryotic translation initiation factor 2 subunit 1 [K03237]
- HSPA8 (129496819): heat shock cognate 71 kDa protein [K03283]
- 129503012: heat shock cognate 71 kDa protein [K03283]
- 129512479: heat shock 70 kDa protein 1-like isoform X1 [K03283]
- 129512480: heat shock 70 kDa protein 1 [K03283]
- 129512788: heat shock 70 kDa protein 1 [K03283]
- 129514743: heat shock cognate 71 kDa protein-like [K03283]
- ND1 (8690253): NADH dehydrogenase subunit 1 [K03878; EC 7.1.1.2]
- ND2 (8690241): NADH dehydrogenase subunit 2 [K03879; EC 7.1.1.2]
- ND3 (8690247): NADH dehydrogenase subunit 3 [K03880; EC 7.1.1.2]
- ND4 (8690249): NADH dehydrogenase subunit 4 [K03881; EC 7.1.1.2]
- ND4L (8690248): NADH dehydrogenase subunit 4L [K03882; EC 7.1.1.2]
- ND5 (8690250): NADH dehydrogenase subunit 5 [K03883; EC 7.1.1.2]
- ND6 (8690251): NADH dehydrogenase subunit 6 [K03884; EC 7.1.1.2]
- NDUFS1 (129522770): NADH-ubiquinone oxidoreductase 75 kDa subunit, mitochondrial [K03934; EC 7.1.1.2]
- NDUFS2 (129515347): NADH dehydrogenase [ubiquinone] iron-sulfur protein 2, mitochondrial [K03935; EC 7.1.1.2]
- NDUFS3 (129502501): NADH dehydrogenase [ubiquinone] iron-sulfur protein 3, mitochondrial [K03936; EC 7.1.1.2]
- NDUFS4 (129509375): NADH dehydrogenase [ubiquinone] iron-sulfur protein 4, mitochondrial [K03937]
- 129519941: NADH dehydrogenase [ubiquinone] iron-sulfur protein 4, mitochondrial-like [K03937]
- NDUFS5 (129520872): NADH dehydrogenase [ubiquinone] iron-sulfur protein 5 [K03938]
- NDUFS6 (129498876): NADH dehydrogenase [ubiquinone] iron-sulfur protein 6, mitochondrial [K03939]
- NDUFS7 (129521661): NADH dehydrogenase [ubiquinone] iron-sulfur protein 7, mitochondrial [K03940; EC 7.1.1.2]
- NDUFS8 (129501962): NADH dehydrogenase [ubiquinone] iron-sulfur protein 8, mitochondrial isoform X1 [K03941; EC 7.1.1.2]
- NDUFV1 (129503083): NADH dehydrogenase [ubiquinone] flavoprotein 1, mitochondrial [K03942; EC 7.1.1.2]
- NDUFV2 (129508699): NADH dehydrogenase [ubiquinone] flavoprotein 2, mitochondrial [K03943; EC 7.1.1.2]
- 129496000: LOW QUALITY PROTEIN: uncharacterized protein LOC129496000 [K03944]
- NDUFV3 (129502163): NADH dehydrogenase [ubiquinone] flavoprotein 3, mitochondrial isoform X1 [K03944]
- 129509004: LOW QUALITY PROTEIN: NADH dehydrogenase [ubiquinone] 1 alpha subcomplex subunit 1-like [K03945]
- NDUFA1 (129518265): NADH dehydrogenase [ubiquinone] 1 alpha subcomplex subunit 1 [K03945]
- 129510084: NADH dehydrogenase [ubiquinone] 1 alpha subcomplex subunit 2-like [K03946]
- NDUFA2 (129514260): NADH dehydrogenase [ubiquinone] 1 alpha subcomplex subunit 2 [K03946]
- NDUFA3 (129500932): NADH dehydrogenase [ubiquinone] 1 alpha subcomplex subunit 3 [K03947]
- 129516053: NADH dehydrogenase [ubiquinone] 1 alpha subcomplex subunit 3-like [K03947]
- 129521197: NADH dehydrogenase [ubiquinone] 1 alpha subcomplex subunit 3-like [K03947]
- 129494510: cytochrome c oxidase subunit NDUFA4-like [K03948]
- 129494624: cytochrome c oxidase subunit NDUFA4-like [K03948]
- COXFA4 (129503020): cytochrome c oxidase subunit NDUFA4 [K03948]
- 129506342: cytochrome c oxidase subunit NDUFA4-like [K03948]
- 129511392: cytochrome c oxidase subunit NDUFA4-like [K03948]
- COXFA4L2 (129511553): NADH dehydrogenase [ubiquinone] 1 alpha subcomplex subunit 4-like 2 [K03948]
- 129513361: cytochrome c oxidase subunit NDUFA4-like [K03948]
- 129521225: LOW QUALITY PROTEIN: cytochrome c oxidase subunit NDUFA4-like [K03948]
- NDUFA5 (129498109): NADH dehydrogenase [ubiquinone] 1 alpha subcomplex subunit 5 isoform X1 [K03949]
- 129499056: NADH dehydrogenase [ubiquinone] 1 alpha subcomplex subunit 5-like [K03949]
- 129508091: NADH dehydrogenase [ubiquinone] 1 alpha subcomplex subunit 5 [K03949]
- 129509859: NADH dehydrogenase [ubiquinone] 1 alpha subcomplex subunit 5-like [K03949]
- 129513410: NADH dehydrogenase [ubiquinone] 1 alpha subcomplex subunit 5-like [K03949]
- NDUFA6 (129511720): NADH dehydrogenase [ubiquinone] 1 alpha subcomplex subunit 6 [K03950]
- NDUFA7 (129522012): NADH dehydrogenase [ubiquinone] 1 alpha subcomplex subunit 7 [K03951]
- NDUFA8 (129516722): NADH dehydrogenase [ubiquinone] 1 alpha subcomplex subunit 8 [K03952]
- NDUFA9 (129503435): NADH dehydrogenase [ubiquinone] 1 alpha subcomplex subunit 9, mitochondrial isoform X1 [K03953]
- 129521758: NADH dehydrogenase [ubiquinone] 1 alpha subcomplex subunit 9, mitochondrial-like [K03953]
- NDUFA10 (129493906): NADH dehydrogenase [ubiquinone] 1 alpha subcomplex subunit 10, mitochondrial [K03954]
- NDUFAB1 (129519296): acyl carrier protein, mitochondrial [K03955]
- 129504115: NADH dehydrogenase [ubiquinone] 1 alpha subcomplex subunit 11-like [K03956]
- NDUFA11 (129521377): LOW QUALITY PROTEIN: NADH dehydrogenase [ubiquinone] 1 alpha subcomplex subunit 11 [K03956]
- NDUFB2 (129516190): NADH dehydrogenase [ubiquinone] 1 beta subcomplex subunit 2, mitochondrial [K03958]
- 129518682: NADH dehydrogenase [ubiquinone] 1 beta subcomplex subunit 2, mitochondrial-like [K03958]
- NDUFB3 (129522803): NADH dehydrogenase [ubiquinone] 1 beta subcomplex subunit 3 [K03959]
- NDUFB4 (129503594): NADH dehydrogenase [ubiquinone] 1 beta subcomplex subunit 4 [K03960]
- NDUFB5 (129498921): NADH dehydrogenase [ubiquinone] 1 beta subcomplex subunit 5, mitochondrial [K03961]
- NDUFB6 (129494756): NADH dehydrogenase [ubiquinone] 1 beta subcomplex subunit 6 [K03962]
- NDUFB7 (129522449): NADH dehydrogenase [ubiquinone] 1 beta subcomplex subunit 7 [K03963]
- NDUFB8 (129493660): NADH dehydrogenase [ubiquinone] 1 beta subcomplex subunit 8, mitochondrial [K03964]
- NDUFB9 (129502473): NADH dehydrogenase [ubiquinone] 1 beta subcomplex subunit 9 [K03965]
- 129507967: NADH dehydrogenase [ubiquinone] 1 beta subcomplex subunit 10-like [K03966]
- NDUFB10 (129519719): NADH dehydrogenase [ubiquinone] 1 beta subcomplex subunit 10 [K03966]
- 129503595: NADH dehydrogenase [ubiquinone] 1 subunit C1, mitochondrial-like [K03967]
- NDUFC1 (129504424): NADH dehydrogenase [ubiquinone] 1 subunit C1, mitochondrial [K03967]
- NDUFC2 (129506735): NADH dehydrogenase [ubiquinone] 1 subunit C2 [K03968]
- C1QA (129513769): complement C1q subcomponent subunit A [K03986]
- C1QB (129513819): complement C1q subcomponent subunit B [K03987]
- C1QC (129513759): complement C1q subcomponent subunit C [K03988]
- C5 (129494866): complement component 5 [K03994]
- C6 (129509854): complement component 6 [K03995]
- C7 (129509601): complement component 7 [K03996]
- C8A (129497827): complement component 8 subunit alpha [K03997]
- C8B (129496546): complement component 8 subunit beta [K03998]
- C8G (129517360): complement component 8 subunit gamma [K03999]
- C9 (129509878): complement component 9 [K04000]
- PRKACB (129519960): cAMP-dependent protein kinase catalytic subunit beta isoform X1 [K04345; EC 2.7.11.11]
- PRKACA (129521768): cAMP-dependent protein kinase catalytic subunit alpha isoform X1 [K04345; EC 2.7.11.11]
- PPP3CB (129509604): serine/threonine-protein phosphatase 2B catalytic subunit beta isoform isoform X1 [K04348; EC 3.1.3.16]
- PPP3CA (129521210): protein phosphatase 3 catalytic subunit alpha isoform X1 [K04348; EC 3.1.3.16]
- PPP3CC (129523448): serine/threonine-protein phosphatase 2B catalytic subunit gamma isoform isoform X1 [K04348; EC 3.1.3.16]
- 129502349: mitogen-activated protein kinase 1/3 [K04371; EC 2.7.11.24]
- MAPK1 (129507918): mitogen-activated protein kinase 1 [K04371; EC 2.7.11.24]
- MAPK3 (129519082): mitogen-activated protein kinase 3 [K04371; EC 2.7.11.24]
- ATF4 (129511576): cyclic AMP-dependent transcription factor ATF-4 [K04374]
- IL1A (129510729): interleukin-1 alpha [K04383]
- RAC1 (129519689): ras-related C3 botulinum toxin substrate 1 isoform X1 [K04392]
- CASP9 (129513406): caspase-9 [K04399; EC 3.4.22.62]
- MAPK9 (129494670): mitogen-activated protein kinase 9 isoform X1 [K04440; EC 2.7.11.24]
- MAPK10 (129501796): mitogen-activated protein kinase 10 isoform X1 [K04440; EC 2.7.11.24]
- MAPK8 (129522825): mitogen-activated protein kinase 8 isoform X1 [K04440; EC 2.7.11.24]
- MAPK11 (129511619): mitogen-activated protein kinase 11 isoform X1 [K04441; EC 2.7.11.24]
- MAPK12 (129511620): mitogen-activated protein kinase 12 isoform X1 [K04441; EC 2.7.11.24]
- MAPK13 (129512956): mitogen-activated protein kinase 13 isoform X1 [K04441; EC 2.7.11.24]
- MAPK14 (129512957): mitogen-activated protein kinase 14 isoform X1 [K04441; EC 2.7.11.24]
- ATF2 (129498595): cyclic AMP-dependent transcription factor ATF-2 isoform X1 [K04450]
- DDIT3 (129511473): DNA damage-inducible transcript 3 protein [K04452]
- IL1B (129510730): interleukin-1 beta [K04519]
- SOD1 (129502030): superoxide dismutase [Cu-Zn] [K04565; EC 1.15.1.1]
- 129497876: caspase-12 [K04741; EC 3.4.22.-]
- CACNA1B (129515558): voltage-dependent N-type calcium channel subunit alpha-1B [K04849]
- CACNA1C (129503382): LOW QUALITY PROTEIN: voltage-dependent L-type calcium channel subunit alpha-1C [K04850]
- CACNA1D (129521343): voltage-dependent L-type calcium channel subunit alpha-1D [K04851]
- CACNA1F (129517804): voltage-dependent L-type calcium channel subunit alpha-1F isoform X1 [K04853]
- CACNA1S (129505985): voltage-dependent L-type calcium channel subunit alpha-1S [K04857]
- ITPR1 (129521608): inositol 1,4,5-trisphosphate receptor type 1 isoform X1 [K04958]
- ITPR2 (129505465): inositol 1,4,5-trisphosphate receptor type 2 [K04959]
- ITPR3 (129512495): inositol 1,4,5-trisphosphate receptor type 3 isoform X1 [K04960]
- RYR1 (129499919): ryanodine receptor 1 [K04961]
- RYR2 (129499256): ryanodine receptor 2 [K04962]
- RYR3 (129504130): ryanodine receptor 3 [K04963]
- GRIN1 (129505656): glutamate receptor ionotropic, NMDA 1 isoform X1 [K05208]
- GRIN2A (129520006): glutamate receptor ionotropic, NMDA 2A isoform X1 [K05209]
- GRIN2B (129517144): glutamate receptor ionotropic, NMDA 2B [K05210]
- GRIN2C (129511343): glutamate receptor ionotropic, NMDA 2C [K05211]
- GRIN2D (129500619): LOW QUALITY PROTEIN: glutamate receptor ionotropic, NMDA 2D [K05212]
- GRIN3A (129495048): glutamate receptor ionotropic, NMDA 3A [K05213]
- GRIN3B (129522251): LOW QUALITY PROTEIN: glutamate receptor ionotropic, NMDA 3B [K05214]
- IL6 (129502880): interleukin-6 [K05405]
- PRNP (129495768): major prion protein [K05634]
- LAMC1 (129505908): laminin subunit gamma-1 [K05635]
- FYN (129513108): tyrosine-protein kinase Fyn isoform X1 [K05703; EC 2.7.10.2]
- VDAC1 (129495115): voltage-dependent anion-selective channel protein 1 [K05862]
- SLC25A4 (129503580): ADP/ATP translocase 1 [K05863]
- SLC25A31 (129504390): ADP/ATP translocase 4 [K05863]
- SLC25A5 (129517475): ADP/ATP translocase 2 [K05863]
- SLC25A6 (129518875): ADP/ATP translocase 3 [K05863]
- 129518269: cyclic AMP-responsive element-binding protein 1-like [K05870]
- CREB1 (129522997): cyclic AMP-responsive element-binding protein 1 isoform X1 [K05870]
- PRKCD (129522341): protein kinase C delta type isoform X1 [K06068; EC 2.7.11.13]
- PPP3R2 (129495049): calcineurin subunit B type 2 [K06268]
- PPP3R1 (129511439): calcineurin subunit B type 1 [K06268]
- CAV1 (129502794): caveolin-1 [K06278]
- NCAM1 (129497151): neural cell adhesion molecule 1 isoform X1 [K06491]
- NCAM2 (129502295): neural cell adhesion molecule 2 isoform X1 [K06491]
- ADRM1 (129498625): proteasomal ubiquitin receptor ADRM1 [K06691]
- PSMD9 (129508077): 26S proteasome non-ATPase regulatory subunit 9 [K06693]
- TUBA8 (129503404): tubulin alpha-8 chain [K07374]
- 129505966: tubulin alpha-8 chain [K07374]
- 129506205: tubulin alpha-1A chain-like [K07374]
- 129507883: tubulin alpha-3 chain isoform X1 [K07374]
- 129508060: tubulin alpha-3 chain [K07374]
- TUBAL3 (129514115): tubulin alpha chain-like 3 [K07374]
- 129517335: tubulin alpha-1B chain [K07374]
- 129517394: tubulin alpha-1A chain [K07374]
- 129517395: tubulin alpha-1C chain [K07374]
- TUBA4A (129522834): tubulin alpha-4A chain [K07374]
- 129522967: tubulin alpha-1B chain-like [K07374]
- TUBB1 (129495197): tubulin beta-1 chain [K07375]
- TUBB3 (129497915): tubulin beta-3 chain [K07375]
- TUBB2A (129507825): tubulin beta-2A chain [K07375]
- 129507900: tubulin beta-2B chain [K07375]
- TUBB8B (129508836): LOW QUALITY PROTEIN: tubulin beta 8B [K07375]
- TUBB6 (129509114): tubulin beta-6 chain [K07375]
- TUBB (129512560): tubulin beta chain [K07375]
- TUBB4B (129514811): tubulin beta-4B chain isoform X1 [K07375]
- TUBB4A (129521506): tubulin beta-4A chain [K07375]
- RAC2 (129511656): ras-related C3 botulinum toxin substrate 2 isoform X1 [K07860]
- 129497305: cytochrome b-245 light chain [K08009]
- NCF2 (129505958): neutrophil cytosol factor 2 [K08010]
- NCF1 (129519543): neutrophil cytosol factor 1 [K08011]
- NCF4 (129511803): neutrophil cytosol factor 4 [K08012]
- 129502969: cytochrome c [K08738]
- 129506647: cytochrome c [K08738]
- 129515281: cytochrome c [K08738]
- 129518214: cytochrome c [K08738]
- EIF2AK3 (129511084): eukaryotic translation initiation factor 2-alpha kinase 3 [K08860; EC 2.7.11.1]
- CREB5 (129502771): cyclic AMP-responsive element-binding protein 5 isoform X1 [K09047]
- CREB3 (129494799): cyclic AMP-responsive element-binding protein 3 isoform X1 [K09048]
- CREB3L1 (129503105): cyclic AMP-responsive element-binding protein 3-like protein 1 [K09048]
- CREB3L4 (129508719): cyclic AMP-responsive element-binding protein 3-like protein 4 isoform X1 [K09048]
- CREB3L2 (129515926): cyclic AMP-responsive element-binding protein 3-like protein 2 [K09048]
- CREB3L3 (129522278): cyclic AMP-responsive element-binding protein 3-like protein 3 [K09048]
- ATF6B (129513003): cyclic AMP-dependent transcription factor ATF-6 beta isoform X1 [K09049]
- EGR1 (129495267): early growth response protein 1 [K09203]
- HSPA5 (129505834): endoplasmic reticulum chaperone BiP [K09490; EC 5.6.1.10]
- STIP1 (129502763): stress-induced-phosphoprotein 1 [K09553]
- 129512739: stress-induced-phosphoprotein 1 [K09553]
- PPIF (129509841): peptidyl-prolyl cis-trans isomerase F, mitochondrial [K09565; EC 5.2.1.8]
- 129495533: kinesin heavy chain isoform X1 [K10396; EC 5.6.1.3]
- KIF5A (129511795): LOW QUALITY PROTEIN: kinesin heavy chain [K10396; EC 5.6.1.3]
- 129514572: kinesin heavy chain isoform X1 [K10396; EC 5.6.1.3]
- KIF5B (129515585): kinesin-1 heavy chain [K10396; EC 5.6.1.3]
- KLC1 (129496051): kinesin light chain 1 isoform X1 [K10407]
- KLC3 (129500514): kinesin light chain 3 isoform X1 [K10407]
- KLC2 (129501185): kinesin light chain 2 [K10407]
- KLC4 (129512815): kinesin light chain 4 [K10407]
- SEM1 (129498270): 26S proteasome complex subunit SEM1 [K10881]
- 129504638: 26S proteasome complex subunit SEM1-like [K10881]
- NDUFB11 (129517809): NADH dehydrogenase [ubiquinone] 1 beta subcomplex subunit 11, mitochondrial [K11351]
- NDUFA12 (129516999): NADH dehydrogenase [ubiquinone] 1 alpha subcomplex subunit 12 isoform X1 [K11352]
- NDUFA13 (129521333): NADH dehydrogenase [ubiquinone] 1 alpha subcomplex subunit 13 [K11353]
- CCL5 (129516189): C-C motif chemokine 5 isoform X1 [K12499]
- CAV2 (129502967): caveolin-2 isoform X1 [K12958]
- CAV3 (129521986): caveolin-3 [K12959]
- VDAC2 (129509516): LOW QUALITY PROTEIN: voltage-dependent anion-selective channel protein 2 [K15040]
- VDAC3 (129516170): voltage-dependent anion-selective channel protein 3 [K15041]
- MCU (129509961): LOW QUALITY PROTEIN: calcium uniporter protein, mitochondrial [K20858]
- CYBB (129517451): cytochrome b-245 heavy chain [K21421; EC 1.-.-.-]
